Pathway: B cell receptor signaling pathway - Macaca thibetana thibetana (Pere David's macaque)
KEGG pathway mthb04662
Organism: Macaca thibetana thibetana (Pere David's macaque) (Eukaryotes > Animals > Mammals > Primates)
The steps and any description are KEGG's general ones. This genome's genes are matched to them by orthology.
Class: Organismal Systems > Immune system

B cells are an important component of adaptive immunity. They produce and secrete millions of different antibody molecules, each of which recognizes a different (foreign) antigen. The B cell receptor (BCR) is an integral membrane protein complex that is composed of two immunoglobulin (Ig) heavy chains, two Ig light chains and two heterodimers of Ig-alpha and Ig-beta. After BCR ligation by antigen, three main protein tyrosine kinases (PTKs) -the SRC-family kinase LYN, SYK and the TEC-family kinase BTK- are activated. Phosphatidylinositol 3-kinase (PI3K) and phospholipase C-gamma 2 (PLC-gamma 2) are important downstream effectors of BCR signalling. This signalling ultimately results in the expression of immediate early genes that further activate the expression of other genes involved in B cell proliferation, differentiation and Ig production as well as other processes.

[Interactions and regulation (reference wiring, genes placed by orthology)]
- LYN phosphorylates CD79A, CD79B, BTK, SYK and CD19.
- LYN activates DAPP1 by phosphorylation.
- LYN activates BANK1.
- SYK phosphorylates BLNK and PLCG2.
- SYK activates PIK3AP1 by phosphorylation.
- BLNK binds BTK and GRB2.
- BTK phosphorylates PLCG2.
- PLCG2 binds BLNK.
- PLCG2 is linked to RASGRP3 and PRKCB via Diacylglycerol.
- PLCG2 activates D-myo-Inositol 1,4,5-trisphosphate.
- PRKCB activates CARD11 by phosphorylation.
- RASGRP3 activates HRAS/KRAS/NRAS.
- HRAS/KRAS/NRAS acts indirectly on FOS/JUN.
- HRAS/KRAS/NRAS activates RAF1.
- RAF1 activates MAP2K1/MAP2K2 by phosphorylation.
- MAP2K1/MAP2K2 activates MAPK1/MAPK3 by phosphorylation.
- MAPK1/MAPK3 activates FOS/JUN by phosphorylation.
- GRB2 binds SOS1/SOS2.
- SOS1/SOS2 activates RASGRP3.
- PIK3AP1 binds PIK3CA group (PIK3CA, PIK3CB, PIK3CD, PIK3R2, PIK3R1, PIK3R3).
- PIK3CA group is linked to AKT2/AKT3/AKT1 via Phosphatidylinositol-3,4,5-trisphosphate.
- AKT2/AKT3/AKT1 inhibits GSK3B by phosphorylation.
- AKT2/AKT3/AKT1 phosphorylates the complex of IKBKB + IKBKG + CHUK.
- DAPP1 activates RAC1 group (RAC1, RAC2, RAC3, 126954326 [RAC1]).
- BANK1 binds PLCG2.
- CD19 activates PIK3CA group and VAV2/VAV1/VAV3.
- PTPN6 binds LILRA4 group (LILRA4, LILRA5, 126943198 [LILR], 126943208 [LILR], 126943320 [LILR], 126943321 [LILR], 126943324 [LILR], 126943330 [LILR], 126943331 [LILR]), CD22 and CD72.
- PTPN6 inhibits BTK and SYK by dephosphorylation.
- BLK binds BANK1.
- BLK activates PLCG2 by phosphorylation.
- VAV2/VAV1/VAV3 binds BLNK.
- VAV2/VAV1/VAV3 activates RAC1 group.
- Calcium cation activates PPP3CA group (PPP3CA, PPP3CC, PPP3CB, PPP3R1, PPP3R2).
- PPP3CA group dephosphorylates NFATC2/NFATC1/NFATC3.
- INPP5D/INPPL1 inhibits Phosphatidylinositol-3,4,5-trisphosphate by dephosphorylation.
- The complex of MALT1 + BCL10 + CARD11 activates IKBKG by ubiquitination.
- IKBKB phosphorylates NFKBIB/NFKBIA/NFKBIE.
- NFKBIB/NFKBIA/NFKBIE dissociates from NFKB1/RELA.

[Genes]
- MAPK1 (126929669): mitogen-activated protein kinase 1 [K04371; EC 2.7.11.24]
- PTPN6 (126930434): tyrosine-protein phosphatase non-receptor type 6 isoform X1 [K05697; EC 3.1.3.48]
- NRAS (126930824): GTPase NRas [K07828]
- KRAS (126931572): GTPase KRas [K07827]
- INPP5D (126932568): phosphatidylinositol 3,4,5-trisphosphate 5-phosphatase 1 [K03084; EC 3.1.3.86]
- SOS1 (126933534): son of sevenless [K03099]
- PPP3R1 (126934067): calcineurin subunit B type 1 isoform X1 [K06268]
- RASGRP3 (126934266): RAS guanyl-releasing protein 3 [K12362]
- INPPL1 (126935021): phosphatidylinositol 3,4,5-trisphosphate 5-phosphatase 2 isoform X1 [K15909; EC 3.1.3.86]
- RELA (126935358): transcription factor p65 [K04735]
- CD81 (126935856): CD81 antigen isoform X1 [K06508]
- HRAS (126935869): GTPase HRas isoform X1 [K02833]
- 126936564: interferon-induced transmembrane protein 1 [K19831]
- VAV2 (126936911): guanine nucleotide exchange factor VAV [K05730]
- SYK (126937655): spleen tyrosine kinase [K05855; EC 2.7.10.2]
- PPP3R2 (126937786): calcineurin subunit B type 2 [K06268]
- CD72 (126938082): B-cell differentiation antigen CD72 [K06504]
- RAC3 (126939124): Ras-related C3 botulinum toxin substrate 3 [K07861]
- GRB2 (126939255): growth factor receptor-bound protein 2 [K04364]
- CD79B (126939537): B-cell antigen receptor complex-associated protein beta chain isoform X1 [K06507]
- MALT1 (126941438): mucosa-associated lymphoid tissue lymphoma translocation protein 1 isoform X1 [K07369; EC 3.4.22.-]
- NFATC1 (126941512): nuclear factor of activated T-cells, cytoplasmic 1 [K04446]
- CD79A (126941789): B-cell antigen receptor complex-associated protein alpha chain isoform X1 [K06506]
- CD22 (126941883): B-cell receptor CD22 isoform X1 [K06467]
- AKT2 (126942032): RAC serine/threonine-protein kinase [K04456; EC 2.7.11.1]
- NFKBIB (126942055): NF-kappa-B inhibitor beta [K02581]
- PIK3R2 (126942202): phosphatidylinositol 3-kinase regulatory subunit beta isoform X1 [K02649]
- VAV1 (126942510): guanine nucleotide exchange factor VAV [K05730]
- MAP2K2 (126942673): mitogen-activated protein kinase kinase 2 [K04369; EC 2.7.12.2]
- AKT3 (126943096): RAC serine/threonine-protein kinase [K04456; EC 2.7.11.1]
- 126943198: leukocyte immunoglobulin-like receptor subfamily B member 2 isoform X1 [K06512]
- 126943208: leukocyte immunoglobulin-like receptor subfamily A member 6 [K06512]
- BCL10 (126943234): B-cell CLL/lymphoma 10 [K07368]
- 126943320: LOW QUALITY PROTEIN: leukocyte immunoglobulin-like receptor subfamily B member 1 [K06512]
- 126943321: leukocyte immunoglobulin-like receptor subfamily B member 5 isoform X1 [K06512]
- 126943324: leukocyte immunoglobulin-like receptor subfamily A member 3 isoform X1 [K06512]
- LILRA4 (126943325): leukocyte immunoglobulin-like receptor subfamily A member 4 isoform X1 [K06512]
- 126943330: LOW QUALITY PROTEIN: leukocyte immunoglobulin-like receptor subfamily A member 6 [K06512]
- 126943331: LOW QUALITY PROTEIN: leukocyte immunoglobulin-like receptor subfamily A member 3 [K06512]
- LILRA5 (126943334): leukocyte immunoglobulin-like receptor subfamily A member 5 [K06512]
- PLCG2 (126943961): 1-phosphatidylinositol 4,5-bisphosphate phosphodiesterase gamma-2 [K05859; EC 3.1.4.11]
- NFATC3 (126944052): nuclear factor of activated T-cells, cytoplasmic 3 [K17333]
- PRKCB (126944386): classical protein kinase C beta type [K19662; EC 2.7.11.13]
- CD19 (126944439): B-lymphocyte antigen CD19 isoform X1 [K06465]
- MAPK3 (126944456): mitogen-activated protein kinase 3 isoform X1 [K04371; EC 2.7.11.24]
- IKBKG (126945470): inhibitor of nuclear factor kappa-B kinase subunit gamma [K07210]
- BTK (126945989): Bruton agammaglobulinemia tyrosine kinase [K07370; EC 2.7.10.2]
- PIK3CA (126947557): phosphatidylinositol 4,5-bisphosphate 3-kinase catalytic subunit alpha isoform [K00922; EC 2.7.1.153]
- VAV3 (126947777): guanine nucleotide exchange factor VAV [K05730]
- PIK3CB (126948170): phosphatidylinositol 4,5-bisphosphate 3-kinase catalytic subunit beta isoform [K00922; EC 2.7.1.153]
- RAF1 (126949054): RAF proto-oncogene serine/threonine-protein kinase [K04366; EC 2.7.11.1]
- CR2 (126949098): complement receptor type 2 isoform X1 [K04012]
- GSK3B (126949239): glycogen synthase kinase-3 beta isoform X1 [K03083; EC 2.7.11.26]
- RAC1 (126950508): ras-related C3 botulinum toxin substrate 1 isoform X1 [K04392]
- CARD11 (126951498): caspase recruitment domain-containing protein 11 [K07367]
- NFKBIE (126952407): NF-kappa-B inhibitor epsilon [K05872]
- PIK3CD (126952893): phosphatidylinositol 4,5-bisphosphate 3-kinase catalytic subunit delta isoform isoform X1 [K00922; EC 2.7.1.153]
- 126954326: ras-related C3 botulinum toxin substrate 1-like [K04392]
- PPP3CA (126954988): protein phosphatase 3 catalytic subunit alpha isoform X1 [K04348; EC 3.1.3.16]
- DAPP1 (126955215): dual adapter for phosphotyrosine and 3-phosphotyrosine and 3-phosphoinositide [K12229]
- NFKB1 (126955390): nuclear factor NF-kappa-B p105 subunit [K02580]
- BANK1 (126955392): B-cell scaffold protein with ankyrin repeats [K26239]
- PIK3R1 (126956531): phosphatidylinositol 3-kinase regulatory subunit alpha isoform X1 [K02649]
- MAP2K1 (126957976): mitogen-activated protein kinase kinase 1 [K04368; EC 2.7.12.2]
- SOS2 (126958499): son of sevenless [K03099]
- 126958643: interferon-induced transmembrane protein 1-like [K19831]
- NFKBIA (126959170): NF-kappa-B inhibitor alpha [K04734]
- AKT1 (126959416): RAC serine/threonine-protein kinase [K04456; EC 2.7.11.1]
- FOS (126959543): protein c-Fos [K04379]
- IKBKB (126960750): inhibitor of nuclear factor kappa-B kinase subunit beta [K07209; EC 2.7.11.10]
- BLK (126961061): B lymphoid tyrosine kinase [K08890; EC 2.7.10.2]
- PPP3CC (126961264): serine\/threonine-protein phosphatase 2B catalytic subunit gamma isoform isoform X1 [K04348; EC 3.1.3.16]
- PIK3R3 (126961422): phosphatidylinositol 3-kinase regulatory subunit gamma isoform X1 [K02649]
- LYN (126961723): tyrosine-protein kinase Lyn isoform X1 [K05854; EC 2.7.10.2]
- PIK3AP1 (126962070): phosphoinositide 3-kinase adapter protein 1 [K12230]
- BLNK (126962081): B-cell linker protein [K07371]
- PPP3CB (126962430): serine\/threonine-protein phosphatase 2B catalytic subunit beta isoform isoform X1 [K04348; EC 3.1.3.16]
- JUN (126962798): transcription factor AP-1 [K04448]
- CHUK (126963067): inhibitor of nuclear factor kappa-B kinase subunit alpha [K04467; EC 2.7.11.10]
- RAC2 (126963767): Ras-related C3 botulinum toxin substrate 2 [K07860]
- NFATC2 (126964374): nuclear factor of activated T-cells, cytoplasmic 2 [K17332]

[Compounds on the reference map, across all species]
Calcium cation; Diacylglycerol; D-myo-Inositol 1,4,5-trisphosphate; Phosphatidylinositol-3,4,5-trisphosphate

[Related pathways]
- MAPK signaling pathway; Calcium signaling pathway; NF-kappa B signaling pathway; Ubiquitin mediated proteolysis; PI3K-Akt signaling pathway; Complement and coagulation cascades; Regulation of actin cytoskeleton
